phaeogem Laminaria digitata MALE: flavonoid di-C-glucosylation
Organism: Laminaria digitata
4 reactions and 19 genes.

1. 4-Coumarate:CoA ligase (AMP-forming) (4-COUMARATE--COA-LIGASE-RXN)
   4-coumarate + CoA + ATP => (E)-4-coumaroyl-CoA + AMP + diphosphate  (cytosol)
   Genes: L_digitata_M_contig5911_1_1

2. rxn01178 (NARINGENIN-CHALCONE-SYNTHASE-RXN)
   3 H+ + 3 malonyl-CoA + (E)-4-coumaroyl-CoA => naringenin chalcone + 3 CO2 + 4 CoA  (cytosol)
   Genes: (L_digitata_M_contig108050_1_1 and L_digitata_M_contig23856_1_1 and L_digitata_M_contig55825_1_1) or (L_digitata_M_contig38157_1_1) or (L_digitata_M_contig25074_1_1 and L_digitata_M_contig138591_1_1 and L_digitata_M_contig121311_1_1 and L_digitata_M_contig122255_1_1 and L_digitata_M_contig83299_2_1 and L_digitata_M_contig61340_1_1) or (L_digitata_M_contig38888_1_1 and L_digitata_M_contig13995_1_1 and L_digitata_M_contig25074_2_1) or (L_digitata_M_contig25074_1_1 and L_digitata_M_contig138591_1_1 and L_digitata_M_contig121311_1_1 and L_digitata_M_contig55825_1_1 and L_digitata_M_contig108050_1_1 and L_digitata_M_contig25074_2_1 and L_digitata_M_contig83299_2_1 and L_digitata_M_contig122255_1_1 and L_digitata_M_contig23856_1_1 and L_digitata_M_contig38888_1_1 and L_digitata_M_contig13995_1_1 and L_digitata_M_contig61340_1_1) or (L_digitata_M_contig25074_1_1 and L_digitata_M_contig138591_1_1 and L_digitata_M_contig121311_1_1 and L_digitata_M_contig55825_1_1 and L_digitata_M_contig108050_1_1 and L_digitata_M_contig83299_2_1 and L_digitata_M_contig122255_1_1 and L_digitata_M_contig23856_1_1 and L_digitata_M_contig61340_1_1) or (L_digitata_M_contig25074_1_1 and L_digitata_M_contig38157_1_1 and L_digitata_M_contig138591_1_1 and L_digitata_M_contig121311_1_1 and L_digitata_M_contig55825_1_1 and L_digitata_M_contig108050_1_1 and L_digitata_M_contig25074_2_1 and L_digitata_M_contig83299_2_1 and L_digitata_M_contig122255_1_1 and L_digitata_M_contig23856_1_1 and L_digitata_M_contig38888_1_1 and L_digitata_M_contig13995_1_1 and L_digitata_M_contig61340_1_1)

3. Naringenin chalcone isomerase (APIGNAR-RXN)
   naringenin chalcone => (2S)-naringenin  (cytosol)
   Genes: (L_digitata_M_contig20120_1_1 and L_digitata_M_contig6969_2_1) or (L_digitata_M_contig69855_1_1 and L_digitata_M_contig26057_1_1 and L_digitata_M_contig20120_1_1 and L_digitata_M_contig6969_2_1) or (L_digitata_M_contig6969_2_1) or (L_digitata_M_contig26057_1_1 and L_digitata_M_contig69855_1_1) or (L_digitata_M_contig24936_2_1)

4. RXN-11468
   dihydro-4-coumaroyl-CoA + 3 malonyl-CoA + 3 H+ => phloretin + 4 CoA + 3 CO2  (cytosol)
   Genes: (L_digitata_M_contig25074_1_1 and L_digitata_M_contig138591_1_1 and L_digitata_M_contig121311_1_1 and L_digitata_M_contig122255_1_1 and L_digitata_M_contig83299_2_1 and L_digitata_M_contig61340_1_1) or (L_digitata_M_contig38157_1_1) or (L_digitata_M_contig108050_1_1 and L_digitata_M_contig23856_1_1 and L_digitata_M_contig55825_1_1) or (L_digitata_M_contig38888_1_1 and L_digitata_M_contig13995_1_1 and L_digitata_M_contig25074_2_1) or (L_digitata_M_contig25074_1_1 and L_digitata_M_contig138591_1_1 and L_digitata_M_contig121311_1_1 and L_digitata_M_contig55825_1_1 and L_digitata_M_contig108050_1_1 and L_digitata_M_contig83299_2_1 and L_digitata_M_contig122255_1_1 and L_digitata_M_contig23856_1_1 and L_digitata_M_contig61340_1_1) or (L_digitata_M_contig25074_1_1 and L_digitata_M_contig138591_1_1 and L_digitata_M_contig121311_1_1 and L_digitata_M_contig55825_1_1 and L_digitata_M_contig108050_1_1 and L_digitata_M_contig25074_2_1 and L_digitata_M_contig83299_2_1 and L_digitata_M_contig122255_1_1 and L_digitata_M_contig23856_1_1 and L_digitata_M_contig38888_1_1 and L_digitata_M_contig13995_1_1 and L_digitata_M_contig61340_1_1) or (L_digitata_M_contig25074_1_1 and L_digitata_M_contig38157_1_1 and L_digitata_M_contig138591_1_1 and L_digitata_M_contig121311_1_1 and L_digitata_M_contig55825_1_1 and L_digitata_M_contig108050_1_1 and L_digitata_M_contig25074_2_1 and L_digitata_M_contig83299_2_1 and L_digitata_M_contig122255_1_1 and L_digitata_M_contig23856_1_1 and L_digitata_M_contig38888_1_1 and L_digitata_M_contig13995_1_1 and L_digitata_M_contig61340_1_1)